Pathway: Phenylalanine metabolism - Mycosarcoma maydis
KEGG pathway uma00360
Organism: Mycosarcoma maydis (Eukaryotes > Fungi > Basidiomycetes > Ustilaginomycetes)
The steps and any description are KEGG's general ones. This genome's genes are matched to them by orthology.
Only part of this genome's gene assignments is listed here.
Class: Metabolism > Amino acid metabolism

[Reactions]
- (3S)-3-Hydroxyadipyl-CoA => 3-Oxoadipyl-CoA. (3S)-3-Hydroxyadipyl-CoA + NAD+ <=> 3-Oxoadipyl-CoA + NADH + H+ (R06941, EC 1.1.1.157). Catalysed by 3-hydroxybutyryl-CoA dehydrogenase: UMAG_02105.
- Phenylacetic acid => 2-Hydroxyphenylacetate. Phenylacetic acid + [Reduced NADPH---hemoprotein reductase] + Oxygen <=> 2-Hydroxyphenylacetate + [Oxidized NADPH---hemoprotein reductase] + H2O (R05487, EC 1.14.14.54). Catalysed by phenylacetate 2-hydroxylase: UMAG_01424.
- Phenylpyruvate <=> L-Phenylalanine. L-Phenylalanine + 2-Oxoglutarate <=> Phenylpyruvate + L-Glutamate (R00694, EC 2.6.1.1, 2.6.1.9). Catalysed by histidinol-phosphate aminotransferase: UMAG_04429; aspartate aminotransferase, cytoplasmic: UMAG_04562; aspartate aminotransferase, mitochondrial: UMAG_00595.
- 2-Phenylacetamide => Phenylacetic acid. 2-Phenylacetamide + H2O <=> Phenylacetic acid + Ammonia (R02540, EC 3.5.1.4). Catalysed by amidase: UMAG_00011, UMAG_03417, UMAG_06043, UMAG_10207.
- L-Phenylalanine => trans-Cinnamate. L-Phenylalanine <=> trans-Cinnamate + Ammonia (R00697, EC 4.3.1.24). Catalysed by phenylalanine ammonia-lyase: UMAG_00078, UMAG_06509.
- L-Phenylalanine => 2-Phenylacetamide. L-Phenylalanine + Oxygen <=> 2-Phenylacetamide + CO2 (R00698, EC 1.11.1.21). Catalysed by catalase-peroxidase: UMAG_11067.
- L-Phenylalanine => Phenethylamine. L-Phenylalanine <=> Phenethylamine + CO2 (R00699, EC 4.1.1.28). Catalysed by aromatic-L-amino-acid/L-tryptophan decarboxylase: UMAG_06083.
- Phenethylamine <=> Phenylacetaldehyde. Phenethylamine + Oxygen + H2O <=> Phenylacetaldehyde + Ammonia + Hydrogen peroxide (R02613, EC 1.4.3.21, 1.4.3.4). Catalysed by monoamine oxidase: UMAG_05423; primary-amine oxidase: UMAG_03524, UMAG_11068.
